UMP biosynthesis via de novo pathway in Ceratobasidium theobromae

Class: Pyrimidine metabolism. Proteins placed by automatic annotation (unreviewed entries).

Sub-pathway: (S)-dihydroorotate from bicarbonate
Step 2 of 3: aspartate carbamoyltransferase (EC 2.1.3.2); carbamoyl-phosphate synthase (glutamine-hydrolyzing) (EC 6.3.5.5); carbamoyl-phosphate synthase (ammonia) (EC 6.3.4.16); glutaminase (EC 3.5.1.2). Genes: CTheo_6124 (A0A5N5QFB0)
  carbamoyl phosphate + L-aspartate = N-carbamoyl-L-aspartate + phosphate + H(+) [RHEA:20013]
  hydrogencarbonate + L-glutamine + 2 ATP + H2O = carbamoyl phosphate + L-glutamate + 2 ADP + phosphate + 2 H(+) [RHEA:18633]
  hydrogencarbonate + NH4(+) + 2 ATP = carbamoyl phosphate + 2 ADP + phosphate + 2 H(+) [RHEA:18029]
  L-glutamine + H2O = L-glutamate + NH4(+) [RHEA:15889]

Sub-pathway: orotate from (S)-dihydroorotate (quinone route)
Step 1 of 1: dihydroorotate dehydrogenase (quinone) (EC 1.3.5.2). Genes: CTheo_6980 (A0A5N5QDG2)
  (S)-dihydroorotate + a quinone = orotate + a quinol [RHEA:30187]

Sub-pathway: UMP from orotate
Step 2 of 2: orotidine-5'-phosphate decarboxylase (EC 4.1.1.23). Genes: CTheo_1186 (A0A5N5QUG5)
  orotidine 5'-phosphate + H(+) = UMP + CO2 [RHEA:11596]

Not placed at a step:
Other members. Genes: CTheo_6314 (A0A5N5QFK7), CTheo_2498 (A0A5N5QQV7), CTheo_968 (A0A5N5QWH1)
